MapMan bin: Photosynthesis > calvin cycle > ribulose-1,5-bisphosphat carboxylase/oxygenase (RuBisCo) activity > RuBisCo assembly > auxiliary co-chaperone (CPN20)
Species: Dioscorea dumetorum
Database: MapMan bin assignment (PLAZA 5.0)
Identifier: 1.2.1.2.2
Parent bin: Photosynthesis > calvin cycle > ribulose-1,5-bisphosphat carboxylase/oxygenase (RuBisCo) activity > RuBisCo assembly

Genes assigned to this bin (2):
- DDU550G0407
- DDU467G0017
